CTP biosynthesis via de novo pathway in Azospirillum thermophilum

Class: Pyrimidine metabolism. Proteins placed by automatic annotation (unreviewed entries).

Sub-pathway: UDP from UMP (UMPK route)
Step 1 of 1: UMP kinase (EC 2.7.4.22). Genes: pyrH (DEW08_05950, A0A2S2CMU8)
  UMP + ATP = UDP + ADP [RHEA:24400]

Sub-pathway: CTP from UDP
Step 2 of 2: CTP synthase (glutamine hydrolyzing) (EC 6.3.4.2). Genes: pyrG (DEW08_01885, A0A2S2CLA6)
  UTP + L-glutamine + ATP + H2O = CTP + L-glutamate + ADP + phosphate + 2 H(+) [RHEA:26426]
  L-glutamine + H2O = L-glutamate + NH4(+) [RHEA:15889]
  UTP + NH4(+) + ATP = CTP + ADP + phosphate + 2 H(+) [RHEA:16597]
